Pathway: Ribosome biogenesis in eukaryotes - Pan paniscus (bonobo)
KEGG pathway pps03008
Organism: Pan paniscus (bonobo) (Eukaryotes > Animals > Mammals > Primates)
Derived from the reference map by orthology, which does not show that the pathway is active here.
Class: Genetic Information Processing > Translation

Genes
  POP1 (100991865): ribonucleases P/MRP protein subunit POP1 isoform X1 [K01164; EC 3.1.26.5]
  117978904: 18S ribosomal RNA [K01979]
  129393914: small subunit 18S ribosomal RNA [K01979]
  129395190: small subunit 18S ribosomal RNA [K01979]
  129395812: small subunit 18S ribosomal RNA [K01979]
  129395814: small subunit 18S ribosomal RNA [K01979]
  129395819: small subunit 18S ribosomal RNA [K01979]
  129395926: small subunit 18S ribosomal RNA [K01979]
  129395933: small subunit 18S ribosomal RNA [K01979]
  129395949: small subunit 18S ribosomal RNA [K01979]
  129395957: small subunit 18S ribosomal RNA [K01979]
  129396138: small subunit 18S ribosomal RNA [K01979]
  129396361: small subunit 18S ribosomal RNA [K01979]
  129396467: small subunit 18S ribosomal RNA [K01979]
  129396492: small subunit 18S ribosomal RNA [K01979]
  129396545: small subunit 18S ribosomal RNA [K01979]
  129396550: small subunit 18S ribosomal RNA [K01979]
  129396629: small subunit 18S ribosomal RNA [K01979]
  129396735: small subunit 18S ribosomal RNA [K01979]
  129396763: small subunit 18S ribosomal RNA [K01979]
  129396783: small subunit 18S ribosomal RNA [K01979]
  129396822: small subunit 18S ribosomal RNA [K01979]
  129396831: small subunit 18S ribosomal RNA [K01979]
  129396875: small subunit 18S ribosomal RNA [K01979]
  129396880: small subunit 18S ribosomal RNA [K01979]
  129396886: small subunit 18S ribosomal RNA [K01979]
  129396913: small subunit 18S ribosomal RNA [K01979]
  129396997: small subunit 18S ribosomal RNA [K01979]
  129397020: small subunit 18S ribosomal RNA [K01979]
  129397049: small subunit 18S ribosomal RNA [K01979]
  134730177: small subunit 18S ribosomal RNA [K01979]
  129395191: large subunit 28S/25S ribosomal RNA [K01982]
  129395820: large subunit 28S/25S ribosomal RNA [K01982]
  129395929: large subunit 28S/25S ribosomal RNA [K01982]
  129395960: large subunit 28S/25S ribosomal RNA [K01982]
  129395990: large subunit 28S/25S ribosomal RNA [K01982]
  129396015: large subunit 28S/25S ribosomal RNA [K01982]
  129396110: large subunit 28S/25S ribosomal RNA [K01982]
  129396193: large subunit 28S/25S ribosomal RNA [K01982]
  129396282: large subunit 28S/25S ribosomal RNA [K01982]
  129396411: large subunit 28S/25S ribosomal RNA [K01982]
  129396478: large subunit 28S/25S ribosomal RNA [K01982]
  129396519: large subunit 28S/25S ribosomal RNA [K01982]
  129396560: large subunit 28S/25S ribosomal RNA [K01982]
  129396594: large subunit 28S/25S ribosomal RNA [K01982]
  129396603: large subunit 28S/25S ribosomal RNA [K01982]
  129396722: large subunit 28S/25S ribosomal RNA [K01982]
  129396796: large subunit 28S/25S ribosomal RNA [K01982]
  129396881: large subunit 28S/25S ribosomal RNA [K01982]
  129396896: large subunit 28S/25S ribosomal RNA [K01982]
  129396925: large subunit 28S/25S ribosomal RNA [K01982]
  129396938: large subunit 28S/25S ribosomal RNA [K01982]
  129396944: large subunit 28S/25S ribosomal RNA [K01982]
  129397007: large subunit 28S/25S ribosomal RNA [K01982]
  129397018: large subunit 28S/25S ribosomal RNA [K01982]
  134730178: large subunit 28S/25S ribosomal RNA [K01982]
  112438864: 5.8S ribosomal RNA [K01986]
  117978903: 5.8S ribosomal RNA [K01986]
  129395801: 5.8S ribosomal RNA [K01986]
  129395806: 5.8S ribosomal RNA [K01986]
  129395810: 5.8S ribosomal RNA [K01986]
  129395828: 5.8S ribosomal RNA [K01986]
  129396032: 5.8S ribosomal RNA [K01986]
  129396874: 5.8S ribosomal RNA [K01986]
  129396977: 5.8S ribosomal RNA [K01986]
  CSNK2A2 (100968167): casein kinase II subunit alpha' [K03097; EC 2.7.11.1]
  CSNK2A1 (100982778): casein kinase II subunit alpha [K03097; EC 2.7.11.1]
  CSNK2B (100967425): casein kinase II subunit beta [K03115]
  EIF6 (100981971): eukaryotic translation initiation factor 6 isoform X1 [K03264]
  POP5 (100967999): ribonuclease P/MRP protein subunit POP5 isoform X1 [K03537; EC 3.1.26.5]
  POP4 (100974550): ribonuclease P protein subunit p29 [K03538; EC 3.1.26.5]
  RPP30 (100981598): ribonuclease P protein subunit p30 isoform X2 [K03539; EC 3.1.26.5]
  DROSHA (100995985): ribonuclease 3 isoform X1 [K03685; EC 3.1.26.3]
  GTPBP4 (100974616): GTP-binding protein 4 isoform X1 [K06943]
  RIOK1 (100983090): serine\/threonine-protein kinase RIO1 isoform X1 [K07178; EC 2.7.11.1]
  RIOK2 (100973772): serine\/threonine-protein kinase RIO2 [K07179; EC 2.7.11.1]
  NMD3 (100973970): 60S ribosomal export protein NMD3 isoform X1 [K07562]
  RAN (100976346): GTP-binding nuclear protein Ran isoform X1 [K07936]
  100988742: GTP-binding nuclear protein Ran [K07936]
  117975609: GTP-binding nuclear protein Ran-like [K07936]
  117975697: GTP-binding nuclear protein Ran [K07936]
  RCL1 (100979068): RNA 3'-terminal phosphate cyclase-like protein isoform X1 [K11108]
  GAR1 (100974083): H/ACA ribonucleoprotein complex subunit 1 isoform X1 [K11128]
  100985826: H/ACA ribonucleoprotein complex subunit 2-like [K11129]
  NHP2 (100990295): H/ACA ribonucleoprotein complex subunit 2 isoform X1 [K11129]
  100970557: H/ACA ribonucleoprotein complex subunit 3-like [K11130]
  NOP10 (100995428): H/ACA ribonucleoprotein complex subunit 3 [K11130]
  DKC1 (100993423): H/ACA ribonucleoprotein complex subunit DKC1 [K11131; EC 5.4.99.-]
  NOB1 (100975527): RNA-binding protein NOB1 isoform X1 [K11883]
  XRN1 (100975490): 5'-3' exoribonuclease 1 isoform X3 [K12618; EC 3.1.13.-]
  XRN2 (100981151): 5'-3' exoribonuclease 2 isoform X2 [K12619; EC 3.1.13.-]
  SNU13 (100968235): NHP2-like protein 1 isoform X2 [K12845]
  REXO2 (100986583): oligoribonuclease, mitochondrial [K13288; EC 3.1.-.-]
  100978865: LOW QUALITY PROTEIN: nuclear RNA export factor 2 [K14284]
  100985902: LOW QUALITY PROTEIN: nuclear RNA export factor 2-like [K14284]
  NXF3 (100987014): nuclear RNA export factor 3 isoform X2 [K14284]
  NXF1 (100995719): nuclear RNA export factor 1 isoform X2 [K14284]
  129395270: nuclear RNA export factor 2 [K14284]
  129395341: LOW QUALITY PROTEIN: nuclear RNA export factor 5-like [K14284]
  NXT1 (100969952): NTF2-related export protein 1 [K14285]
  NXT2 (100984700): NTF2-related export protein 2 isoform X1 [K14285]
  XPO1 (100970411): exportin-1 [K14290]
  112437129: small nucleolar RNA U3 [K14483]
  112437130: small nucleolar RNA U3 [K14483]
  112437317: small nucleolar RNA U3 [K14483]
  112437328: small nucleolar RNA U3 [K14483]
  112437699: small nucleolar RNA U3 [K14483]
  112437700: small nucleolar RNA U3 [K14483]
  112437701: small nucleolar RNA U3 [K14483]
  112437703: small nucleolar RNA U3 [K14483]
  112437829: small nucleolar RNA U3 [K14483]
  112437831: small nucleolar RNA U3 [K14483]
  112437924: small nucleolar RNA U3 [K14483]
  112437926: small nucleolar RNA U3 [K14483]
  112438046: small nucleolar RNA U3 [K14483]
  112438104: small nucleolar RNA U3 [K14483]
  112438225: small nucleolar RNA U3 [K14483]
  112438226: small nucleolar RNA U3 [K14483]
  112438227: small nucleolar RNA U3 [K14483]
  112438228: small nucleolar RNA U3 [K14483]
  112438645: small nucleolar RNA U3 [K14483]
  112438646: small nucleolar RNA U3 [K14483]
  112438648: small nucleolar RNA U3 [K14483]
  112438649: small nucleolar RNA U3 [K14483]
  112439029: small nucleolar RNA U3 [K14483]
  112439030: small nucleolar RNA U3 [K14483]
  112439223: small nucleolar RNA U3 [K14483]
  112439532: small nucleolar RNA U3 [K14483]
  112439533: small nucleolar RNA U3 [K14483]
  112439534: small nucleolar RNA U3 [K14483]
  112439535: small nucleolar RNA U3 [K14483]
  112439536: small nucleolar RNA U3 [K14483]
  112439537: small nucleolar RNA U3 [K14483]
  112439776: small nucleolar RNA U3 [K14483]
  112440017: small nucleolar RNA U3 [K14483]
  112440018: small nucleolar RNA U3 [K14483]
  112440138: small nucleolar RNA U3 [K14483]
  112440139: small nucleolar RNA U3 [K14483]
  112440140: small nucleolar RNA U3 [K14483]
  112440141: small nucleolar RNA U3 [K14483]
  112440325: small nucleolar RNA U3 [K14483]
  112440632: small nucleolar RNA U3 [K14483]
  112440633: small nucleolar RNA U3 [K14483]
  112440634: small nucleolar RNA U3 [K14483]
  112440803: small nucleolar RNA U3 [K14483]
  112440804: small nucleolar RNA U3 [K14483]
  112441120: small nucleolar RNA U3 [K14483]
  112441121: small nucleolar RNA U3 [K14483]
  112441333: small nucleolar RNA U3 [K14483]
  117977829: small nucleolar RNA U3 [K14483]
  117978162: small nucleolar RNA U3 [K14483]
  117978176: small nucleolar RNA U3 [K14483]
  117978408: small nucleolar RNA U3 [K14483]
  NAT10 (100994927): RNA cytidine acetyltransferase isoform X1 [K14521; EC 2.3.1.-]
  RPP38 (100968684): ribonuclease P protein subunit p38 [K14523; EC 3.1.26.5]
  RPP25L (100975082): ribonuclease P protein subunit p25-like protein [K14525; EC 3.1.26.5]
  RPP25 (117976063): ribonuclease P protein subunit p25 [K14525; EC 3.1.26.5]
  POP7 (100981838): ribonuclease P protein subunit p20 [K14527; EC 3.1.26.5]
  RPP40 (100978407): ribonuclease P protein subunit p40 isoform X1 [K14530; EC 3.1.26.5]
  EFL1 (100968762): elongation factor-like GTPase 1 isoform X1 [K14536; EC 3.6.5.-]
  100996215: elongation factor-like GTPase 1 [K14536; EC 3.6.5.-]
  GNL2 (100970074): nucleolar GTP-binding protein 2 isoform X1 [K14537]
  GNL3L (100977617): guanine nucleotide-binding protein-like 3-like protein isoform X1 [K14538]
  GNL3 (100982210): guanine nucleotide-binding protein-like 3 isoform X1 [K14538]
  LSG1 (100972536): large subunit GTPase 1 homolog [K14539; EC 3.6.1.-]
  NOL6 (100977436): nucleolar protein 6 isoform X1 [K14544]
  100985019: LOW QUALITY PROTEIN: ribosomal RNA-processing protein 7 homolog A [K14545]
  100986453: ribosomal RNA-processing protein 7 homolog A [K14545]
  WDR43 (100976853): WD repeat-containing protein 43 [K14546]
  UTP4 (100977899): U3 small nucleolar RNA-associated protein 4 homolog isoform X1 [K14548]
  UTP15 (100995707): U3 small nucleolar RNA-associated protein 15 homolog [K14549]
  HEATR1 (100984150): HEAT repeat-containing protein 1 [K14550]
  WDR75 (100992936): WD repeat-containing protein 75 isoform X1 [K14552]
  UTP18 (100971697): U3 small nucleolar RNA-associated protein 18 homolog [K14553]
  WDR36 (100971633): WD repeat-containing protein 36 [K14554]
  TBL3 (100995686): transducin beta-like protein 3 [K14555]
  WDR3 (100977942): WD repeat-containing protein 3 [K14556]
  UTP6 (100986395): U3 small nucleolar RNA-associated protein 6 homolog isoform X1 [K14557]
  PWP2 (100967946): periodic tryptophan protein 2 homolog [K14558]
  MPHOSPH10P1 (100983667): LOW QUALITY PROTEIN: U3 small nucleolar ribonucleoprotein protein MPP10 [K14559]
  MPHOSPH10 (100985267): U3 small nucleolar ribonucleoprotein protein MPP10 [K14559]
  IMP4 (100967226): U3 small nucleolar ribonucleoprotein protein IMP4 isoform X2 [K14561]
  TCOF1 (100977104): treacle protein isoform X1 [K14562]
  FBLL1 (100990907): rRNA/tRNA 2'-O-methyltransferase fibrillarin-like protein 1 [K14563; EC 2.1.1.-]
  FBL (100994919): rRNA 2'-O-methyltransferase fibrillarin isoform X1 [K14563; EC 2.1.1.-]
  117978871: rRNA 2'-O-methyltransferase fibrillarin-like [K14563; EC 2.1.1.-]
  129393149: rRNA 2'-O-methyltransferase fibrillarin-like [K14563; EC 2.1.1.-]
  NOP56 (100968376): nucleolar protein 56 isoform X1 [K14564]
  NOP58 (100987020): nucleolar protein 58 isoform X1 [K14565]
  FCF1 (100981588): rRNA-processing protein FCF1 homolog [K14566]
  UTP14C (100974828): U3 small nucleolar RNA-associated protein 14 homolog C isoform X2 [K14567]
  UTP14A (100989949): U3 small nucleolar RNA-associated protein 14 homolog A [K14567]
  EMG1 (100993485): ribosomal RNA small subunit methyltransferase NEP1 isoform X1 [K14568; EC 2.1.1.260]
  BMS1 (100993356): ribosome biogenesis protein BMS1 homolog isoform X1 [K14569]
  REXO1 (100969196): RNA exonuclease 1 homolog [K14570; EC 3.1.-.-]
  REXO5 (100994463): RNA exonuclease 5 isoform X4 [K14570; EC 3.1.-.-]
  NVL (100980160): LOW QUALITY PROTEIN: nuclear valosin-containing protein-like [K14571]
  MDN1 (100970592): midasin [K14572]
  RBM28 (100982894): RNA-binding protein 28 isoform X8 [K14573]
  100992172: ribosome maturation protein SBDS [K14574]
  AFG2A (100982643): ATPase family gene 2 protein homolog A isoform X1 [K14575]
  AK6 (100989284): adenylate kinase isoenzyme 6 isoform X2 [K18532; EC 2.7.4.3]
